Pathway: lipoid congenital adrenal hyperplasia pathway
Species: Mus musculus
Database: Rat Genome Database Pathway Ontology annotations
Description: Lipoid congenital adrenal hyperplasia, the most severe disorder of steroid hormone biosynthesis, is caused by a defect in the conversion of cholesterol to pregnenolone, the first step in adrenal and gonadal steroidogenesis. All affected individuals are phenotypic females with a severe salt-losing syndrome that is fatal if not treated in early infancy.
Identifier: PW:0001479
Synonyms: adrenal hyperplasia 1 pathway; CLAH pathway; congenital adrenal hyperplasia pathway; congenital lipoid adrenal hyperplasia pathway; lipoid CAH pathway; lipoid congenital adrenal hyperplasia disease pathway
Parent terms: is a congenital adrenal hyperplasia pathway
Evidence codes: ISO sequence orthology

Genes annotated directly: ISO from SMPDB (10):
Akr1c6, Akr1d1, Cyp11a1, Cyp11b1, Cyp11b2, Cyp17a1, Cyp21a1, Hsd11b1, Hsd11b2, Hsd3b1
